Ether lipid biosynthesis in Illadopsis cleaveri

Class: Glycerolipid metabolism. Proteins placed by automatic annotation (unreviewed entries).

Member: alkylglycerone-phosphate synthase (EC 2.5.1.26). Genes: Agps_0 (ILLCLE_R11596, A0A7L1BS10), Agps_2 (ILLCLE_R11602, A0A7L1BU44), Agps_1 (ILLCLE_R11598, A0A7L1BU52)
  a long chain fatty alcohol + a 1-acylglycerone 3-phosphate = a 1-O-alkylglycerone 3-phosphate + a long-chain fatty acid + H(+) [RHEA:36171]
